Photosynthesis > photorespiration > glycine decarboxylase complex > dihydrolipoyl dehydrogenase component L-protein
Cucumis sativus, MapMan bin assignment (MapMan store resource 536)

Identifier: 1.3.4.3
Parent bin: Photosynthesis > photorespiration > glycine decarboxylase complex

Genes assigned to this bin (2):
- csav3_6g000070
- csav3_3g015360
